# Oocyte meiosis - Colius striatus (speckled mousebird)
KEGG pathway csti04114
Organism: Colius striatus (speckled mousebird) (Eukaryotes > Animals > Birds > other Telluraves)
Derived from the reference map by orthology, which does not show that the pathway is active here.
Class: Cellular Processes > Cell growth and death

## Interactions and regulation (reference wiring, genes placed by orthology)
  INS activates IGF1R.
  IGF1 activates IGF1R.
  Progesterone is linked to AURKA (relation type not given).
  AURKA activates CPEB4 group (CPEB4, CPEB3, CPEB2, CPEB1) by phosphorylation.
  PLK1 activates CPEB4 group by phosphorylation.
  MOS activates MAP2K1 by phosphorylation.
  MAP2K1 activates MAPK1 by phosphorylation.
  MAPK1 activates RPS6KA3 group (RPS6KA3, RPS6KA6, RPS6KA1, 104550553 [RPS6KA]) by phosphorylation.
  RPS6KA3 group activates BUB1 by phosphorylation.
  BUB1 activates MAD2L1/MAD1L1/MAD2L2.
  BUB1 acts indirectly on SGO1.
  MAD2L1/MAD1L1/MAD2L2 inhibits CDC27 group (CDC27, ANAPC4, ANAPC5, CDC16, ANAPC7, CDC23, ANAPC10, ANAPC13, ANAPC16) by phosphorylation.
  SGO1 binds the complex of PPP2R5E group (PPP2R5E, PPP2R5D, PPP2R5C, PPP2R5A) + PPP2CA/104551338 [PPP2C].
  CALML4 group (CALML4, CALM2, CALM1, 104555353 [CALM]) activates PPP3CB group (PPP3CB, PPP3CC, PPP3CA, PPP3R1) and CAMK2A/CAMK2D.
  PPP3CB group activates the complex of CDC27 group + CDC20 by dephosphorylation.
  The complex of CDC27 group + CDC20 inhibits PTTG1 by ubiquitination.
  CAMK2A/CAMK2D inhibits FBXO43 by phosphorylation.
  FBXO43 inhibits CDC20.
  The complex of RBX1/CUL1/SKP1 + BTRC/FBXW11 inhibits FBXO5.
  FBXO5 inhibits CDC20.
  The complex of RBX1/CUL1/SKP1 + BTRC/FBXW11 inhibits FBXO43.
  The complex of CCNE1/CCNE2 + CDK2 inhibits CDC27 group by phosphorylation.
  PPP2CA/104551338 [PPP2C] activates FBXO43 by dephosphorylation.
  PLK1 inhibits FBXO43 by phosphorylation.
  The complex of RBX1/CUL1/SKP1 + BTRC/FBXW11 inhibits FBXO43.
  The complex of CDC27 group + CDC20 inhibits CCNB2 by ubiquitination.
  The complex of CDK1 + CCNB2 activates SLK and CPEB4 group by phosphorylation.
  SLK activates PLK1 by phosphorylation.
  The complex of CDC27 group + CDC20 inhibits CCNB2 and PTTG1 by ubiquitination.
  CDK1 inhibits FBXO43 by phosphorylation.

## Genes
  INS (104556073): insulin [K04526]
  IGF1 (104553487): insulin-like growth factor I [K05459]
  IGF1R (104550485): insulin-like growth factor 1 receptor [K05087; EC 2.7.10.1]
  ADCY1 (104559934): LOW QUALITY PROTEIN: adenylate cyclase type 1-like [K08041; EC 4.6.1.1]
  ADCY7 (104553421): adenylate cyclase type 7-like [K08047; EC 4.6.1.1]
  ADCY9 (104562692): adenylate cyclase type 9 [K08049; EC 4.6.1.1]
  PRKACB (104555809): cAMP-dependent protein kinase catalytic subunit beta isoform X1 [K04345; EC 2.7.11.11]
  AURKA (104557561): aurora kinase A [K11481; EC 2.7.11.1]
  CPEB4 (104552377): cytoplasmic polyadenylation element-binding protein 4 [K02602]
  CPEB3 (104552966): cytoplasmic polyadenylation element-binding protein 3 [K02602]
  CPEB2 (104553530): cytoplasmic polyadenylation element-binding protein 2 [K02602]
  CPEB1 (104558068): cytoplasmic polyadenylation element-binding protein 1 isoform X1 [K02602]
  MOS (104557225): proto-oncogene serine/threonine-protein kinase mos [K04367; EC 2.7.11.1]
  MAP2K1 (104560517): dual specificity mitogen-activated protein kinase kinase 1 [K04368; EC 2.7.12.2]
  MAPK1 (104552957): LOW QUALITY PROTEIN: mitogen-activated protein kinase 1-like [K04371; EC 2.7.11.24]
  RPS6KA3 (104550122): ribosomal protein S6 kinase alpha-3 [K04373; EC 2.7.11.1]
  RPS6KA6 (104550413): ribosomal protein S6 kinase alpha-6 [K04373; EC 2.7.11.1]
  104550553: ribosomal protein S6 kinase alpha-2 [K04373; EC 2.7.11.1]
  RPS6KA1 (104563335): LOW QUALITY PROTEIN: ribosomal protein S6 kinase 2 alpha-like [K04373; EC 2.7.11.1]
  YWHAB (104551626): 14-3-3 protein beta/alpha [K16197]
  YWHAZ (104556456): 14-3-3 protein zeta/delta [K16197]
  YWHAQ (104557482): 14-3-3 protein theta [K16197]
  YWHAE (104551317): 14-3-3 protein epsilon [K06630]
  YWHAH (104552757): 14-3-3 protein eta [K16198]
  YWHAG (104557277): LOW QUALITY PROTEIN: 14-3-3 protein gamma-like [K16198]
  SPDYA (104549184): speedy protein A [K08694]
  CDK1 (104555714): cyclin-dependent kinase 1 isoform X1 [K02087; EC 2.7.11.22, 2.7.11.23]
  CDK2 (104563677): cyclin-dependent kinase 2 [K02206; EC 2.7.11.22]
  MAPK12 (104553633): mitogen-activated protein kinase 12 [K04441; EC 2.7.11.24]
  MAPK13 (104553743): mitogen-activated protein kinase 13 [K04441; EC 2.7.11.24]
  MAPK14 (104553744): mitogen-activated protein kinase 14 [K04441; EC 2.7.11.24]
  MAPK11 (104561972): mitogen-activated protein kinase 11 [K04441; EC 2.7.11.24]
  PPP1CA (104551362): serine/threonine-protein phosphatase PP1-alpha catalytic subunit [K06269; EC 3.1.3.16]
  PPP1CB (104554254): serine/threonine-protein phosphatase PP1-beta catalytic subunit [K06269; EC 3.1.3.16]
  PPP1CC (104559158): serine/threonine-protein phosphatase PP1-gamma catalytic subunit [K06269; EC 3.1.3.16]
  SLK (104557359): STE20-like serine/threonine-protein kinase [K08836; EC 2.7.11.1]
  PLK1 (104563869): serine/threonine-protein kinase PLK1 [K06631; EC 2.7.11.21]
  CCNB2 (104549752): G2/mitotic-specific cyclin-B2 [K21770]
  RBX1 (104549877): E3 ubiquitin-protein ligase RBX1 [K03868; EC 2.3.2.32]
  CUL1 (104562484): cullin-1 [K03347]
  SKP1 (104551623): S-phase kinase-associated protein 1 [K03094]
  BTRC (104549981): F-box/WD repeat-containing protein 1A [K03362]
  FBXW11 (104550695): F-box/WD repeat-containing protein 11 [K03362]
  FBXO5 (104559247): F-box only protein 5 [K10292]
  CDC27 (104550162): LOW QUALITY PROTEIN: cell division cycle protein 27 homolog [K03350]
  ANAPC4 (104554042): anaphase-promoting complex subunit 4 [K03351]
  ANAPC5 (104557315): LOW QUALITY PROTEIN: anaphase-promoting complex subunit 5 [K03352]
  CDC16 (104550016): cell division cycle protein 16 homolog [K03353]
  ANAPC7 (104554947): anaphase-promoting complex subunit 7 [K03354]
  CDC23 (104549542): cell division cycle protein 23 homolog [K03355]
  ANAPC10 (104549187): anaphase-promoting complex subunit 10 [K03357]
  ANAPC13 (104549173): anaphase-promoting complex subunit 13 [K12456]
  ANAPC16 (104562218): LOW QUALITY PROTEIN: anaphase-promoting complex subunit 16 [K25229]
  CDC20 (104560174): cell division cycle protein 20 homolog [K03363]
  FBXO43 (104549165): F-box only protein 43 [K10318]
  PTTG1 (104556349): securin-like [K06635]
  SMC1A (104556353): LOW QUALITY PROTEIN: structural maintenance of chromosomes protein 1A [K06636]
  SMC1B (104561943): structural maintenance of chromosomes protein 1B [K06636]
  SMC3 (104559361): structural maintenance of chromosomes protein 3 [K06669]
  BUB1 (104554282): mitotic checkpoint serine/threonine-protein kinase BUB1 [K02178; EC 2.7.11.1]
  MAD2L1 (104557292): mitotic spindle assembly checkpoint protein MAD2A [K02537]
  MAD2L2 (104551258): mitotic spindle assembly checkpoint protein MAD2B [K13728]
  MAD1L1 (104561575): mitotic spindle assembly checkpoint protein MAD1-like [K06679]
  CCNE1 (104556703): G1/S-specific cyclin-E1 [K06626]
  CCNE2 (104558701): G1/S-specific cyclin-E2 [K06626]
  SGO1 (104552666): shugoshin-like 1 [K11580]
  PPP2R5E (104550394): serine/threonine-protein phosphatase 2A 56 kDa regulatory subunit epsilon isoform [K11584]
  PPP2R5D (104555738): serine/threonine-protein phosphatase 2A 56 kDa regulatory subunit delta isoform [K11584]
  PPP2R5C (104557877): serine/threonine-protein phosphatase 2A 56 kDa regulatory subunit gamma isoform [K11584]
  PPP2R5A (104562952): serine/threonine-protein phosphatase 2A 56 kDa regulatory subunit alpha isoform [K11584]
  104551338: serine/threonine-protein phosphatase 2A catalytic subunit beta isoform [K04382; EC 3.1.3.16]
  PPP2CA (104561912): serine/threonine-protein phosphatase 2A catalytic subunit alpha isoform [K04382; EC 3.1.3.16]
  PLCZ1 (104558987): 1-phosphatidylinositol 4,5-bisphosphate phosphodiesterase zeta-1 [K05861; EC 3.1.4.11]
  ITPR1 (104561079): LOW QUALITY PROTEIN: inositol 1,4,5-trisphosphate receptor type 1 [K04958]
  CALML4 (104549992): calmodulin-like protein 4 [K02183]
  CALM2 (104553129): calmodulin [K02183]
  104555353: calmodulin, striated muscle-like [K02183]
  CALM1 (104563365): LOW QUALITY PROTEIN: calmodulin-A-like [K02183]
  PPP3CB (104551307): serine/threonine-protein phosphatase 2B catalytic subunit beta isoform [K04348; EC 3.1.3.16]
  PPP3CC (104551323): serine/threonine-protein phosphatase 2B catalytic subunit gamma isoform [K04348; EC 3.1.3.16]
  PPP3CA (104558890): serine/threonine-protein phosphatase 2B catalytic subunit alpha isoform [K04348; EC 3.1.3.16]
  PPP3R1 (104552021): calcineurin subunit B type 1 [K06268]
  CAMK2A (104554142): calcium/calmodulin-dependent protein kinase type II subunit alpha [K04515; EC 2.7.11.17]
  CAMK2D (104560468): calcium/calmodulin-dependent protein kinase type II subunit delta [K04515; EC 2.7.11.17]
